# RXRG
Organism: Homo sapiens
Evidence: text mining, prediction, high-throughput screens or automatic expansion of pathway diagrams; not curated as such by hand
Identifier: P48443
Protein name: Retinoic acid receptor RXR-gamma

Text-mined or predicted regulation:
- Transcription factors without a cited paper, each regulates transcription of RXRG: CTCF, EGR1, ETS1, FOS, FOXA1, GATA3, MITF, TFAP2C [PAZAR, DoRothEA confidence D]; EOMES, ZC3H8 [ReMap, DoRothEA confidence D]
- Transcription factors without a cited paper, each represses transcription of RXRG: NR2F1 [TFactS, TRRD, DoRothEA confidence D]